Pathway: Lipoic acid metabolism - Corynebacterium cystitidis
KEGG pathway ccys00785
Organism: Corynebacterium cystitidis (Prokaryotes > Bacteria > Actinomycetota > Corynebacterium)
Derived from the reference map by orthology, which does not show that the pathway is active here.
Class: Metabolism > Metabolism of cofactors and vitamins

Pyruvate oxidation, pyruvate => acetyl-CoA (module M00307, complete in this genome):
1. Pyruvate + Thiamin diphosphate => 2-(alpha-Hydroxyethyl)thiamine diphosphate. Pyruvate + Thiamin diphosphate <=> 2-(alpha-Hydroxyethyl)thiamine diphosphate + CO2 (R00014, EC 1.2.4.1). Catalysed by pyruvate dehydrogenase E1 component: aceE (SAMEA4530656_0633).
2. 2-(alpha-Hydroxyethyl)thiamine diphosphate + Enzyme N6-(lipoyl)lysine <=> [Dihydrolipoyllysine-residue acetyltransferase] S-acetyldihydrolipoyllysine + Thiamin diphosphate (R03270, EC 1.2.4.1). Catalysed by pyruvate dehydrogenase E1 component: aceE.
3. [Dihydrolipoyllysine-residue acetyltransferase] S-acetyldihydrolipoyllysine => Acetyl-CoA + Enzyme N6-(dihydrolipoyl)lysine. Acetyl-CoA + Enzyme N6-(dihydrolipoyl)lysine <=> CoA + [Dihydrolipoyllysine-residue acetyltransferase] S-acetyldihydrolipoyllysine (R02569, EC 2.3.1.12). Catalysed by pyruvate dehydrogenase E2 component (dihydrolipoyllysine-residue acetyltransferase): aceF (SAMEA4530656_0692).
Alternative to steps 1-3: Pyruvate => Acetyl-CoA. Pyruvate + CoA + NAD+ <=> Acetyl-CoA + CO2 + NADH + H+ (R00209, EC 1.2.1.104). Catalysed by pyruvate dehydrogenase E1 component: aceE; dihydrolipoyl dehydrogenase: lpd (SAMEA4530656_2245); pyruvate dehydrogenase E2 component (dihydrolipoyllysine-residue acetyltransferase): aceF.
4. Enzyme N6-(dihydrolipoyl)lysine <=> Enzyme N6-(lipoyl)lysine. Enzyme N6-(dihydrolipoyl)lysine + NAD+ <=> Enzyme N6-(lipoyl)lysine + NADH + H+ (R07618, EC 1.8.1.4). Catalysed by dihydrolipoyl dehydrogenase: lpd.

Lipoic acid biosynthesis, plants and bacteria, octanoyl-ACP => dihydrolipoyl-E2/H (module M00881, complete in this genome):
1. Octanoyl-[acp] => [Lipoyl-carrier protein E2]-N6-octanoyl-L-lysine. Octanoyl-[acp] + Lipoyl-carrier protein E2 <=> [Lipoyl-carrier protein E2]-N6-octanoyl-L-lysine + Acyl-carrier protein (R12427, EC 2.3.1.181). Catalysed by lipoyl(octanoyl) transferase: lipB (SAMEA4530656_0687).
2. [Lipoyl-carrier protein E2]-N6-octanoyl-L-lysine => Enzyme N6-(dihydrolipoyl)lysine. [Lipoyl-carrier protein E2]-N6-octanoyl-L-lysine + [Fe-S] cluster scaffold protein carrying a [4Fe-4S]2+ cluster + 2 S-Adenosyl-L-methionine + 2 Reduced [2Fe-2S] ferredoxin + 8 H+ <=> Enzyme N6-(dihydrolipoyl)lysine + [Fe-S] cluster scaffold protein + 2 Hydrogen sulfide + 4 Fe2+ + 2 L-Methionine + 2 5'-Deoxyadenosine + 2 Oxidized [2Fe-2S] ferredoxin (R12423, EC 2.8.1.8). Catalysed by lipoyl synthase: lipA (SAMEA4530656_0686).
3. From the substrate of step 1: Octanoyl-[acp] => [Glycine cleavage system H]-N6-octanoyl-L-lysine. Octanoyl-[acp] + Glycine cleavage system H <=> [Glycine cleavage system H]-N6-octanoyl-L-lysine + Acyl-carrier protein (R12428, EC 2.3.1.181). Catalysed by lipoyl(octanoyl) transferase: lipB.
4. [Glycine cleavage system H]-N6-octanoyl-L-lysine => Dihydrolipoylprotein. [Glycine cleavage system H]-N6-octanoyl-L-lysine + [Fe-S] cluster scaffold protein carrying a [4Fe-4S]2+ cluster + 2 S-Adenosyl-L-methionine + 2 Reduced [2Fe-2S] ferredoxin + 8 H+ <=> Dihydrolipoylprotein + [Fe-S] cluster scaffold protein + 2 Hydrogen sulfide + 4 Fe2+ + 2 L-Methionine + 2 5'-Deoxyadenosine + 2 Oxidized [2Fe-2S] ferredoxin (R12424, EC 2.8.1.8). Catalysed by lipoyl synthase: lipA.

Glycine cleavage system (module M00621, complete in this genome):
1. Glycine + Lipoylprotein <=> [Protein]-S8-aminomethyldihydrolipoyllysine + CO2 (R03425, EC 1.4.4.2). Catalysed by glycine cleavage system P protein (glycine dehydrogenase): gcvP (SAMEA4530656_0690).
2. [Protein]-S8-aminomethyldihydrolipoyllysine + Tetrahydrofolate <=> Dihydrolipoylprotein + 5,10-Methylenetetrahydrofolate + Ammonia (R04125, EC 2.1.2.10). Catalysed by glycine cleavage system T protein (aminomethyltransferase): gcvT (SAMEA4530656_0689).
3. Dihydrolipoylprotein <=> Lipoylprotein. Dihydrolipoylprotein + NAD+ <=> Lipoylprotein + NADH + H+ (R03815, EC 1.8.1.4). Catalysed by dihydrolipoyl dehydrogenase: lpd.
4. From the substrate of step 2: Glycine + Tetrahydrofolate => Ammonia + 5,10-Methylenetetrahydrofolate. Glycine + Tetrahydrofolate + NAD+ <=> 5,10-Methylenetetrahydrofolate + Ammonia + CO2 + NADH + H+ (R01221, EC 1.4.1.27). Catalysed by glycine cleavage system P protein (glycine dehydrogenase): gcvP; dihydrolipoyl dehydrogenase: lpd; glycine cleavage system T protein (aminomethyltransferase): gcvT; glycine cleavage system H protein: gcvH (SAMEA4530656_0688).

Further reactions:
2-Oxoglutarate + Thiamin diphosphate => 3-Carboxy-1-hydroxypropyl-ThPP. 2-Oxoglutarate + Thiamin diphosphate <=> 3-Carboxy-1-hydroxypropyl-ThPP + CO2 (R00621, EC 1.2.4.2). Catalysed by multifunctional 2-oxoglutarate metabolism enzyme: kgd (SAMEA4530656_1418).
3-Carboxy-1-hydroxypropyl-ThPP + Enzyme N6-(lipoyl)lysine <=> [Dihydrolipoyllysine-residue succinyltransferase] S-succinyldihydrolipoyllysine + Thiamin diphosphate (R03316, EC 1.2.4.2). Catalysed by multifunctional 2-oxoglutarate metabolism enzyme: kgd.
[Dihydrolipoyllysine-residue succinyltransferase] S-succinyldihydrolipoyllysine => Succinyl-CoA + Enzyme N6-(dihydrolipoyl)lysine. Succinyl-CoA + Enzyme N6-(dihydrolipoyl)lysine <=> CoA + [Dihydrolipoyllysine-residue succinyltransferase] S-succinyldihydrolipoyllysine (R02570, EC 2.3.1.61). Catalysed by multifunctional 2-oxoglutarate metabolism enzyme: kgd.
(R)-Lipoate => Lipoyl-AMP. ATP + (R)-Lipoate <=> Diphosphate + Lipoyl-AMP (R07770, EC 6.3.1.20). Catalysed by lipoate---protein ligase: lplA (SAMEA4530656_1460).
Octanoic acid => [Lipoyl-carrier protein E2]-N6-octanoyl-L-lysine. ATP + Octanoic acid + Lipoyl-carrier protein E2 <=> [Lipoyl-carrier protein E2]-N6-octanoyl-L-lysine + AMP + Diphosphate (R12429, EC 6.3.1.20). Catalysed by lipoate---protein ligase: lplA.
(R)-Lipoate => Lipoylprotein. ATP + (R)-Lipoate + Glycine cleavage system H <=> Lipoylprotein + AMP + Diphosphate (R12433, EC 6.3.1.20). Catalysed by lipoate---protein ligase: lplA.
Dihydrolipoate => Dihydrolipoyl-AMP. ATP + Dihydrolipoate <=> Dihydrolipoyl-AMP + Diphosphate (R12434). Catalysed by lipoate---protein ligase: lplA.
(R)-Lipoate => Enzyme N6-(lipoyl)lysine. ATP + (R)-Lipoate + Lipoyl-carrier protein E2 <=> Enzyme N6-(lipoyl)lysine + AMP + Diphosphate (R12449, EC 6.3.1.20). Catalysed by lipoate---protein ligase: lplA.

Modules complete in this genome:
Glycine cleavage system (M00621)
Pyruvate oxidation, pyruvate => acetyl-CoA (M00307)
Lipoic acid biosynthesis, plants and bacteria, octanoyl-ACP => dihydrolipoyl-E2/H (M00881)
